EMBL GEMs Acetohalobium arabaticum DSM 5501: Tyrosine, Tryptophan, and Phenylalanine Metabolism
Organism: Acetohalobium arabaticum DSM 5501
23 reactions and 26 genes.
The model file names no subsystems; reactions are grouped by the subsystem or pathway that their identifiers have in BiGG, VMH, KEGG or MetaCyc, so a group may be only a fragment of its pathway.

1. 3-deoxy-D-arabino-heptulosonate 7-phosphate synthetase, EC 2.5.1.54
   D-Erythrose 4-phosphate + H2O + Phosphoenolpyruvate => 2-Dehydro-3-deoxy-D-arabino-heptonate 7-phosphate + Phosphate  (cytosol)
   Genes: WP_013278001.1 or WP_013278819.1 or WP_013278848.1

2. 3-dehydroquinate synthase, EC 4.2.3.4
   2-Dehydro-3-deoxy-D-arabino-heptonate 7-phosphate => 3-Dehydroquinate + Phosphate  (cytosol)
   Genes: WP_013278706.1 or WP_013278707.1

3. 3-dehydroquinate dehydratase, irreversible, EC 4.2.1.10
   3-Dehydroquinate => 3-Dehydroshikimate + H2O  (cytosol)
   Genes: WP_013278705.1

4. Shikimate dehydrogenase, EC 1.1.1.282
   3-Dehydroshikimate + H+ + NADPH <=> NADP+ + Shikimate  (cytosol)
   Genes: WP_013278725.1

5. Shikimate kinase, EC 2.7.1.71
   ATP + Shikimate => ADP + H+ + Shikimate 5-phosphate  (cytosol)
   Genes: WP_013278707.1

6. 3-phosphoshikimate 1-carboxyvinyltransferase, EC 2.5.1.19
   Phosphoenolpyruvate + Shikimate 5-phosphate <=> 5-O-(1-Carboxyvinyl)-3-phosphoshikimate + Phosphate  (cytosol)
   Genes: WP_013278003.1

7. Chorismate synthase, EC 4.2.3.5
   5-O-(1-Carboxyvinyl)-3-phosphoshikimate => Chorismate + Phosphate  (cytosol)
   Genes: WP_013278708.1

8. Anthranilate synthase, EC 4.1.3.27
   Chorismate + L-Glutamine => Anthranilate + L-Glutamate + H+ + Pyruvate  (cytosol)
   Genes: WP_013278818.1 and WP_013279230.1

9. Anthranilate phosphoribosyltransferase, EC 2.4.2.18
   Anthranilate + 5-Phospho-alpha-D-ribose 1-diphosphate => Diphosphate + N-(5-Phospho-D-ribosyl)anthranilate  (cytosol)
   Genes: WP_013278817.1

10. Phosphoribosylanthranilate isomerase (irreversible), EC 5.3.1.24
   N-(5-Phospho-D-ribosyl)anthranilate => 1-(2-Carboxyphenylamino)-1-deoxy-D-ribulose 5-phosphate  (cytosol)
   Genes: WP_013278815.1

11. Indole-3-glycerol-phosphate synthase, EC 4.1.1.48
   1-(2-Carboxyphenylamino)-1-deoxy-D-ribulose 5-phosphate + H+ => C'-(3-Indolyl)-glycerol 3-phosphate + CO2 + H2O  (cytosol)
   Genes: WP_013278816.1

12. Tryptophan synthase (indoleglycerol phosphate), EC 4.2.1.20
   C'-(3-Indolyl)-glycerol 3-phosphate + L-Serine => Glyceraldehyde 3-phosphate + H2O + L-Tryptophan  (cytosol)
   Genes: WP_013278813.1 and WP_013278814.1

13. Tryptophan synthase (indoleglycerol phosphate), EC 4.2.1.20
   C'-(3-Indolyl)-glycerol 3-phosphate => Glyceraldehyde 3-phosphate + Indole  (cytosol)
   Genes: WP_013278813.1

14. Tryptophan synthase (indole), EC 4.2.1.20
   Indole + L-Serine => H2O + L-Tryptophan  (cytosol)
   Genes: WP_013278814.1

15. Phenylalanine transaminase, EC 2.6.1.9
   2-Oxoglutarate + L-Phenylalanine <=> L-Glutamate + Phenylpyruvate  (cytosol)
   Genes: WP_013277198.1 or WP_013278000.1 or WP_013278826.1 or WP_041667341.1

16. Tyrosine transaminase, EC 2.6.1.1, 2.6.1.5, 2.6.1.57
   2-Oxoglutarate + L-Tyrosine <=> 3-(4-Hydroxyphenyl)pyruvate + L-Glutamate  (cytosol)
   Genes: WP_013278000.1 or WP_013278826.1 or WP_041667341.1

17. Indolepyruvate ferredoxin oxidoreductase (hydroxyphenylpyvurate)
   3-(4-Hydroxyphenyl)pyruvate + CoA + Ferredoxin (oxidized form 4:2) <=> CO2 + H+ + 4 Hydroxyphenylacetyl CoA C29H42N7O18P3S + Ferredoxin (reduced form 4:2)  (cytosol)
   Genes: WP_013278841.1 and WP_013278842.1

18. Indolepyruvate ferredoxin oxidoreductase (phenylpyvurate)
   CoA + Phenylpyruvate + Ferredoxin (oxidized form 4:2) <=> CO2 + H+ + Phenylacetyl-CoA + Ferredoxin (reduced form 4:2)  (cytosol)
   Genes: WP_013278841.1 and WP_013278842.1

19. Indolepyruvate ferredoxin oxidoreductase
   CoA + Indolepyruvate + Ferredoxin (oxidized form 4:2) <=> CO2 + H+ + Ferredoxin (reduced form 4:2) + S-2-(indol-3-yl)acetyl-CoA  (cytosol)
   Genes: WP_013278841.1 and WP_013278842.1

20. Chorismate mutase, EC 5.4.99.5
   Chorismate => Prephenate  (cytosol)
   Genes: WP_013277685.1 or WP_013277999.1 or WP_013278040.1 or WP_013278848.1

21. Prephenate dehydrogenase, EC 1.3.1.12
   NAD+ + Prephenate => 3-(4-Hydroxyphenyl)pyruvate + CO2 + NADH  (cytosol)
   Genes: WP_013278002.1

22. Prephenate dehydratase, EC 4.2.1.91
   H+ + Prephenate => CO2 + H2O + Phenylpyruvate  (cytosol)
   Genes: WP_013277685.1

23. Quinate dehydrogenase, EC 1.1.1.282
   NAD+ + Quinate <=> 3-Dehydroquinate + 2 H+ + NADH  (cytosol)
   Genes: WP_013278725.1